A KEGG organism pathway
Organism: Methylophaga thalassica (Prokaryotes > Bacteria > other Gammaproteobacteria > Methylophaga)
Derived from the reference map by orthology, which does not show that the pathway is active here.

Reactions
L-Tyrosine <=> 3-(4-Hydroxyphenyl)pyruvate. L-Tyrosine + 2-Oxoglutarate <=> 3-(4-Hydroxyphenyl)pyruvate + L-Glutamate (R00734, EC 2.6.1.1, 2.6.1.9). Catalysed by aspartate aminotransferase: VSX76_07395; histidinol-phosphate aminotransferase: hisC (VSX76_06695), hisC (VSX76_15235).
5-Carboxymethyl-2-hydroxymuconate <=> 5-Carboxy-2-oxohept-3-enedioate (R04379, EC 5.3.3.10). Catalysed by 5-carboxymethyl-2-hydroxymuconate isomerase: VSX76_11190.
Tyramine => 4-Hydroxyphenylacetaldehyde. Tyramine + H2O + Oxygen <=> 4-Hydroxyphenylacetaldehyde + Ammonia + Hydrogen peroxide (R02382, EC 1.4.3.21). Catalysed by primary-amine oxidase: VSX76_11625.
3-(4-Hydroxyphenyl)pyruvate <=> 2-Hydroxy-3-(4-hydroxyphenyl)propenoate (R03342, EC 5.3.2.1). Catalysed by phenylpyruvate tautomerase: VSX76_11770.
Succinate semialdehyde => Succinate. Succinate semialdehyde + NAD+ + H2O <=> Succinate + NADH + H+ (R00713, EC 1.2.1.16). Catalysed by succinate-semialdehyde dehydrogenase / glutarate-semialdehyde dehydrogenase: VSX76_08655, VSX76_12605.
Succinate semialdehyde => Succinate. Succinate semialdehyde + NADP+ + H2O <=> Succinate + NADPH + H+ (R00714, EC 1.2.1.16, 1.2.1.79). Catalysed by succinate-semialdehyde dehydrogenase / glutarate-semialdehyde dehydrogenase: VSX76_08655, VSX76_12605.
Dopamine => 3,4-Dihydroxyphenylacetaldehyde. Dopamine + H2O + Oxygen <=> 3,4-Dihydroxyphenylacetaldehyde + Ammonia + Hydrogen peroxide (R04300, EC 1.4.3.21). Catalysed by primary-amine oxidase: VSX76_11625.

The pathway described above: Tyrosine metabolism - Methylophaga thalassica
KEGG pathway mtha00350
Class: Metabolism > Amino acid metabolism
